Peroxisomal fatty acid beta-oxidation in Colletotrichum tanaceti

Class: Lipid metabolism. Proteins placed by automatic annotation (unreviewed entries).

Member: acyl-CoA oxidase (EC 1.3.3.6). Genes: Acox1 (CTA1_8289, A0A4U6X9U5)
  a 2,3-saturated acyl-CoA + O2 = a (2E)-enoyl-CoA + H2O2 [RHEA:38959]
